RrC349_p3 targets (part 2 of 3)
Raphanus raphanistrum, PlantRegMap

Method: promoter scan with the factor's binding motif, no further support

Genes with the motif in their promoter, continued:
RrC20059_p2, RrC20073_p1, RrC20079_p1, RrC2008_p7, RrC20091_p1, RrC20093_p1, RrC20098_p1, RrC20103_p2, RrC20104_p1, RrC20109_p2, RrC2010_p1, RrC2010_p2, RrC20112_p2, RrC2011_p2, RrC2011_p3, RrC2016_p1, RrC20174_p2, RrC20174_p3, RrC2017_p1, RrC201_p2, RrC2020_p1, RrC20211_p2, RrC20213_p2, RrC2021_p3, RrC2021_p4,
RrC20243_p1, RrC20249_p1, RrC2024_p1, RrC2024_p3, RrC2024_p4, RrC20251_p1, RrC202_p1, RrC202_p4, RrC20317_p1, RrC2031_p1, RrC2031_p2, RrC2031_p6, RrC20329_p1, RrC20347_p1, RrC2034_p2, RrC20364_p1, RrC2036_p2, RrC20376_p1, RrC203_p2, RrC203_p3, RrC20413_p1, RrC2041_p3, RrC2041_p7, RrC2044_p3, RrC2045_p3,
RrC2045_p4, RrC2048_p1, RrC20498_p1, RrC20502_p1, RrC2051_p2, RrC2052_p2, RrC20531_p1, RrC2053_p1, RrC20579_p1, RrC2057_p1, RrC20585_p1, RrC20589_p1, RrC2058_p1, RrC2058_p3, RrC20592_p1, RrC2059_p2, RrC205_p10, RrC20603_p1, RrC2060_p5, RrC2061_p2, RrC20627_p1, RrC20634_p1, RrC2063_p1, RrC2064_p4, RrC20661_p1,
RrC20679_p1, RrC2067_p2, RrC2067_p5, RrC20697_p1, RrC206_p5, RrC20709_p1, RrC2070_p1, RrC20718_p2, RrC20740_p1, RrC20741_p1, RrC20745_p1, RrC2075_p3, RrC2075_p5, RrC2076_p2, RrC2077_p1, RrC20813_p1, RrC20821_p1, RrC2082_p3, RrC2083_p2, RrC2083_p3, RrC20846_p1, RrC20850_p1, RrC20854_p1, RrC2085_p1, RrC20864_p1,
RrC2086_p3, RrC2088_p1, RrC20897_p1, RrC20898_p1, RrC20908_p1, RrC2090_p1, RrC2090_p4, RrC2090_p5, RrC20939_p1, RrC2093_p1, RrC2093_p3, RrC2093_p4, RrC2095_p1, RrC2095_p5, RrC2096_p3, RrC2096_p4, RrC2097_p2, RrC2098_p2, RrC2098_p3, RrC2099_p5, RrC209_p2, RrC209_p3, RrC209_p4, RrC209_p5, RrC209_p7,
RrC20_p14, RrC20_p6, RrC21008_p1, RrC2100_p1, RrC21013_p1, RrC2102_p3, RrC2102_p4, RrC2104_p4, RrC2105_p2, RrC21071_p1, RrC2108_p2, RrC2108_p4, RrC2108_p5, RrC2108_p6, RrC2108_p7, RrC210_p12, RrC21122_p1, RrC21149_p1, RrC2114_p2, RrC2115_p4, RrC2117_p2, RrC2117_p3, RrC21195_p1, RrC211_p6, RrC2121_p2,
RrC2121_p3, RrC21220_p1, RrC21221_p1, RrC21224_p2, RrC2123_p1, RrC2123_p2, RrC2124_p2, RrC2124_p3, RrC21254_p1, RrC21256_p2, RrC2125_p4, RrC2126_p3, RrC2126_p6, RrC2129_p1, RrC2129_p3, RrC2129_p4, RrC21301_p2, RrC21317_p1, RrC21319_p1, RrC2131_p1, RrC2131_p2, RrC2132_p4, RrC21334_p1, RrC21345_p1, RrC21364_p1,
RrC21376_p1, RrC2137_p2, RrC21383_p1, RrC21389_p1, RrC213_p3, RrC213_p9, RrC2140_p2, RrC21418_p1, RrC2141_p3, RrC2142_p2, RrC21438_p1, RrC2144_p1, RrC2146_p4, RrC2146_p5, RrC21476_p1, RrC2147_p1, RrC2148_p2, RrC2149_p1, RrC214_p5, RrC214_p6, RrC21502_p1, RrC2151_p1, RrC21521_p1, RrC2153_p2, RrC21540_p1,
RrC21540_p2, RrC21561_p1, RrC21561_p2, RrC21563_p1, RrC21564_p1, RrC21564_p2, RrC21565_p1, RrC21578_p1, RrC21587_p1, RrC21593_p1, RrC215_p1, RrC21618_p1, RrC2161_p2, RrC2163_p1, RrC21645_p1, RrC21647_p1, RrC2165_p2, RrC2167_p1, RrC21688_p1, RrC216_p7, RrC21704_p1, RrC21711_p1, RrC2172_p3, RrC21743_p1, RrC21745_p1,
RrC21746_p1, RrC2174_p2, RrC21753_p1, RrC2175_p1, RrC21760_p1, RrC21780_p1, RrC21781_p1, RrC21783_p1, RrC21789_p1, RrC217_p2, RrC21801_p1, RrC21826_p1, RrC21836_p1, RrC2183_p1, RrC21842_p1, RrC2184_p1, RrC2184_p5, RrC21883_p1, RrC2188_p3, RrC21894_p1, RrC21897_p1, RrC2189_p3, RrC2189_p4, RrC2189_p5, RrC218_p1,
RrC218_p4, RrC2190_p4, RrC21927_p1, RrC2193_p2, RrC21948_p1, RrC2196_p2, RrC21973_p1, RrC21980_p1, RrC21986_p1, RrC2199_p1, RrC21_p10, RrC21_p11, RrC22006_p1, RrC22016_p1, RrC2203_p2, RrC2204_p2, RrC2205_p3, RrC2205_p4, RrC22060_p2, RrC22067_p1, RrC220_p7, RrC2210_p3, RrC22120_p1, RrC22126_p1, RrC2213_p2,
RrC2214_p1, RrC22151_p1, RrC22159_p1, RrC2215_p3, RrC22162_p1, RrC2218_p3, RrC22202_p1, RrC22222_p1, RrC2222_p3, RrC22251_p1, RrC22257_p1, RrC22289_p2, RrC2228_p2, RrC2231_p5, RrC2233_p3, RrC2234_p4, RrC2234_p6, RrC22350_p1, RrC22355_p1, RrC2235_p3, RrC2235_p5, RrC2237_p1, RrC2237_p4, RrC22380_p1, RrC22393_p1,
RrC223_p1, RrC22442_p1, RrC2244_p2, RrC22458_p1, RrC2245_p1, RrC22509_p1, RrC22514_p1, RrC2254_p2, RrC2254_p4, RrC2254_p5, RrC2254_p6, RrC2255_p6, RrC22568_p1, RrC2257_p2, RrC22583_p1, RrC2258_p2, RrC2259_p1, RrC2259_p2, RrC2259_p5, RrC225_p3, RrC225_p8, RrC2260_p4, RrC22614_p1, RrC22642_p1, RrC2264_p2,
RrC22672_p1, RrC2267_p4, RrC2269_p2, RrC2269_p3, RrC2269_p5, RrC226_p8, RrC2270_p1, RrC22714_p1, RrC2271_p3, RrC2272_p1, RrC22745_p1, RrC22785_p1, RrC2278_p5, RrC227_p3, RrC2281_p3, RrC2282_p1, RrC2282_p2, RrC2282_p4, RrC22846_p1, RrC2287_p1, RrC2287_p4, RrC22894_p1, RrC228_p10, RrC22908_p1, RrC2290_p3,
RrC22912_p1, RrC22913_p1, RrC2292_p6, RrC2293_p3, RrC2294_p1, RrC2296_p1, RrC22974_p1, RrC22989_p1, RrC22994_p1, RrC2299_p1, RrC229_p1, RrC229_p5, RrC229_p8, RrC22_p2, RrC2301_p3, RrC23029_p1, RrC23035_p1, RrC2305_p1, RrC23066_p1, RrC23067_p1, RrC2306_p1, RrC23075_p1, RrC2307_p1, RrC2307_p2, RrC23080_p1,
RrC230_p9, RrC23107_p1, RrC2310_p2, RrC23120_p1, RrC2313_p5, RrC23147_p2, RrC23150_p1, RrC23186_p2, RrC2319_p3, RrC231_p7, RrC23218_p1, RrC23234_p1, RrC23243_p1, RrC2325_p2, RrC2328_p1, RrC23309_p1, RrC2330_p3, RrC2331_p1, RrC23325_p1, RrC2332_p1, RrC2332_p2, RrC2332_p3, RrC2332_p4, RrC2333_p3, RrC2334_p3,
RrC23351_p1, RrC2335_p1, RrC2335_p3, RrC23368_p1, RrC23381_p1, RrC23388_p1, RrC2339_p5, RrC233_p10, RrC233_p2, RrC233_p4, RrC233_p5, RrC23405_p1, RrC2341_p1, RrC2341_p3, RrC2344_p4, RrC23459_p2, RrC2347_p1, RrC2350_p3, RrC23518_p1, RrC2353_p2, RrC2353_p4, RrC2354_p2, RrC23551_p1, RrC23556_p1, RrC23567_p1,
RrC2356_p2, RrC2357_p1, RrC23589_p1, RrC235_p5, RrC23600_p1, RrC2363_p2, RrC23642_p1, RrC23646_p1, RrC2364_p2, RrC2364_p3, RrC23650_p1, RrC23655_p1, RrC2365_p2, RrC23669_p1, RrC23680_p1, RrC2368_p1, RrC2369_p2, RrC2369_p3, RrC23732_p1, RrC2373_p3, RrC2373_p5, RrC23747_p1, RrC23751_p1, RrC23761_p1, RrC23764_p1,
RrC2376_p2, RrC2377_p2, RrC2378_p1, RrC2378_p4, RrC23790_p1, RrC23799_p1, RrC237_p4, RrC23803_p1, RrC2380_p1, RrC23817_p1, RrC2381_p2, RrC2383_p2, RrC23848_p1, RrC23852_p1, RrC23855_p1, RrC23863_p1, RrC23883_p1, RrC23889_p1, RrC23897_p1, RrC2389_p1, RrC2389_p2, RrC2389_p3, RrC238_p4, RrC23904_p1, RrC23906_p1,
RrC2390_p4, RrC23925_p1, RrC2393_p3, RrC23940_p1, RrC2395_p4, RrC2396_p2, RrC2397_p4, RrC23_p1, RrC23_p11, RrC23_p13, RrC23_p14, RrC23_p3, RrC24004_p1, RrC24005_p1, RrC2400_p5, RrC2401_p3, RrC24033_p1, RrC24034_p1, RrC2403_p1, RrC2403_p3, RrC24059_p1, RrC24061_p1, RrC24070_p1, RrC2407_p5, RrC24084_p1,
RrC24124_p1, RrC2412_p3, RrC2412_p4, RrC2413_p4, RrC2415_p2, RrC2417_p5, RrC2421_p3, RrC24231_p1, RrC2423_p1, RrC2423_p2, RrC2424_p3, RrC24254_p2, RrC2426_p1, RrC24288_p1, RrC2428_p2, RrC24298_p1, RrC2430_p2, RrC2430_p4, RrC24319_p1, RrC2432_p1, RrC2432_p3, RrC24333_p1, RrC2433_p4, RrC24347_p1, RrC24360_p1,
RrC24376_p1, RrC2438_p1, RrC2438_p2, RrC24395_p1, RrC243_p1, RrC243_p3, RrC2440_p2, RrC2444_p1, RrC2445_p2, RrC2447_p1, RrC24489_p1, RrC244_p2, RrC244_p4, RrC2450_p1, RrC2451_p4, RrC2451_p5, RrC2451_p6, RrC2452_p4, RrC24569_p1, RrC2458_p3, RrC2458_p4, RrC2458_p6, RrC245_p1, RrC245_p7, RrC2461_p4,
RrC2462_p3, RrC2466_p1, RrC2467_p2, RrC24686_p1, RrC246_p2, RrC246_p4, RrC246_p5, RrC24707_p1, RrC2470_p4, RrC2471_p5, RrC2471_p6, RrC24723_p1, RrC2473_p3, RrC24740_p1, RrC24742_p1, RrC24749_p1, RrC2474_p2, RrC24751_p1, RrC24774_p1, RrC2478_p2, RrC2479_p2, RrC247_p8, RrC2480_p2, RrC2480_p5, RrC2481_p3,
RrC2481_p5, RrC24825_p1, RrC2482_p3, RrC2482_p4, RrC24836_p1, RrC2483_p3, RrC24893_p1, RrC24904_p1, RrC24906_p1, RrC2490_p1, RrC24920_p1, RrC2493_p1, RrC2494_p4, RrC2495_p2, RrC24974_p1, RrC249_p2, RrC249_p9, RrC24_p2, RrC24_p5, RrC2500_p1, RrC25033_p1, RrC25046_p1, RrC2504_p2, RrC25068_p1, RrC2506_p1,
RrC2506_p6, RrC25070_p1, RrC2507_p1, RrC25081_p1, RrC250_p3, RrC250_p4, RrC250_p6, RrC2512_p1, RrC2519_p1, RrC251_p2, RrC25204_p1, RrC2520_p3, RrC25227_p1, RrC25231_p1, RrC2525_p4, RrC25265_p1, RrC2526_p4, RrC2528_p2, RrC252_p2, RrC252_p3, RrC2531_p3, RrC2531_p4, RrC25334_p1, RrC25336_p1, RrC25345_p2,
RrC2535_p3, RrC25365_p1, RrC2536_p2, RrC2537_p4, RrC2538_p2, RrC25399_p1, RrC2539_p1, RrC2539_p3, RrC253_p1, RrC2544_p2, RrC25459_p1, RrC25463_p1, RrC2546_p4, RrC2548_p2, RrC2548_p3, RrC25490_p1, RrC25493_p1, RrC254_p3, RrC25524_p1, RrC2552_p3, RrC25533_p2, RrC25550_p1, RrC25567_p1, RrC2556_p1, RrC2556_p2,
RrC25592_p1, RrC25594_p1, RrC25596_p1, RrC2561_p1, RrC25625_p1, RrC25633_p1, RrC25669_p1, RrC25673_p1, RrC2568_p1, RrC2569_p3, RrC2570_p3, RrC25730_p1, RrC25741_p1, RrC2575_p4, RrC25768_p1, RrC2576_p1, RrC2577_p4, RrC25792_p1, RrC2579_p2, RrC257_p1, RrC257_p10, RrC257_p4, RrC2580_p2, RrC2580_p5, RrC25810_p1,
RrC2581_p1, RrC2589_p4, RrC25908_p1, RrC2591_p1, RrC2591_p2, RrC25927_p1, RrC2592_p1, RrC25931_p1, RrC2593_p3, RrC25942_p1, RrC25956_p1, RrC2595_p2, RrC25963_p1, RrC25994_p2, RrC2599_p1, RrC259_p4, RrC25_p1, RrC25_p2, RrC25_p4, RrC25_p5, RrC26005_p1, RrC2600_p2, RrC2600_p6, RrC2603_p3, RrC26042_p1,
RrC2604_p2, RrC2604_p3, RrC26050_p1, RrC26051_p1, RrC2608_p2, RrC26108_p1, RrC26123_p1, RrC2612_p5, RrC2613_p1, RrC2614_p5, RrC2615_p1, RrC2615_p3, RrC2617_p1, RrC26193_p2, RrC2619_p1, RrC261_p4, RrC261_p7, RrC26209_p1, RrC2620_p3, RrC26219_p1, RrC2624_p1, RrC2625_p5, RrC2626_p2, RrC2630_p2, RrC26324_p1,
RrC2632_p2, RrC2632_p3, RrC26331_p1, RrC2634_p1, RrC2636_p4, RrC26376_p1, RrC2640_p2, RrC2642_p2, RrC2644_p2, RrC26451_p1, RrC2645_p1, RrC26466_p1, RrC2646_p1, RrC2647_p3, RrC26483_p1, RrC2650_p2, RrC2650_p4, RrC2650_p5, RrC26516_p1, RrC26519_p1, RrC2651_p1, RrC26525_p1, RrC2652_p1, RrC26601_p1, RrC26613_p1,
RrC2661_p1, RrC2663_p5, RrC26695_p1, RrC2669_p3, RrC266_p3, RrC26704_p1, RrC2671_p3, RrC2673_p1, RrC2673_p2, RrC26765_p1, RrC2676_p2, RrC26780_p1, RrC267_p4, RrC2681_p2, RrC2685_p2, RrC26860_p1, RrC2686_p1, RrC2688_p1, RrC26897_p1, RrC268_p5, RrC268_p6, RrC26904_p1, RrC2691_p1, RrC2691_p2, RrC2694_p2,
RrC2694_p4, RrC2696_p2, RrC2697_p1, RrC2697_p3, RrC2697_p6, RrC26_p7, RrC27015_p1, RrC27015_p2, RrC27029_p1, RrC2704_p1, RrC2705_p2, RrC27070_p1, RrC2707_p1, RrC2708_p2, RrC270_p3, RrC27113_p1, RrC2712_p1, RrC2712_p4, RrC2712_p5, RrC2712_p6, RrC27131_p1, RrC2713_p5, RrC2713_p6, RrC2716_p1, RrC27185_p1,
RrC271_p2, RrC27214_p1, RrC27218_p1, RrC2721_p4, RrC2727_p2, RrC27284_p1, RrC27289_p1, RrC2729_p3, RrC272_p10, RrC272_p2, RrC272_p6, RrC272_p9, RrC27312_p1, RrC2731_p1, RrC27328_p1, RrC27342_p1, RrC27369_p1, RrC2736_p2, RrC2738_p1, RrC273_p4, RrC27408_p1, RrC27441_p1, RrC27443_p1, RrC27448_p1, RrC2744_p2,
RrC2746_p2, RrC27472_p1, RrC2749_p2, RrC2750_p2, RrC2751_p1, RrC27524_p1, RrC2755_p2, RrC2755_p3, RrC2756_p2, RrC27577_p1, RrC27595_p1, RrC2759_p2, RrC275_p1, RrC27608_p1, RrC2762_p2, RrC2763_p1, RrC27658_p1, RrC2765_p2, RrC2765_p3, RrC27687_p1, RrC276_p3, RrC27713_p1, RrC27727_p1, RrC27730_p1, RrC27732_p1,
RrC2773_p1, RrC2773_p3, RrC2773_p7, RrC27748_p1, RrC2776_p1, RrC2777_p1, RrC2779_p1, RrC2779_p2, RrC27801_p1, RrC2782_p2, RrC2785_p1, RrC2786_p1, RrC2786_p3, RrC2788_p3, RrC2790_p3, RrC27932_p1, RrC27941_p1, RrC27963_p1, RrC27967_p1, RrC27968_p1, RrC2796_p1, RrC2796_p4, RrC2797_p5, RrC279_p5, RrC279_p6,
RrC2800_p2, RrC28068_p1, RrC280_p4, RrC2813_p1, RrC2816_p1, RrC2816_p2, RrC2816_p4, RrC2818_p2, RrC2819_p5, RrC281_p2, RrC281_p8, RrC281_p9, RrC28226_p1, RrC2823_p4, RrC2824_p2, RrC28266_p2, RrC2828_p3, RrC2829_p2, RrC2829_p3, RrC282_p6, RrC282_p7, RrC2831_p3, RrC2832_p1, RrC2832_p2, RrC2832_p3,
RrC2832_p4, RrC28365_p1, RrC28366_p1, RrC28369_p1, RrC28388_p1, RrC283_p10, RrC283_p7, RrC283_p8, RrC283_p9, RrC2840_p2, RrC2842_p1, RrC28453_p1, RrC2847_p2, RrC28482_p1, RrC2848_p3, RrC2848_p4, RrC284_p3, RrC28543_p1, RrC2856_p1, RrC2856_p5, RrC2858_p2, RrC2861_p1, RrC2861_p2, RrC2862_p2, RrC2864_p1,
RrC2864_p2, RrC2866_p3, RrC286_p3, RrC286_p7, RrC286_p8, RrC286_p9, RrC2870_p1, RrC2871_p2, RrC2872_p3, RrC28733_p1, RrC2874_p1, RrC28757_p2, RrC2875_p2, RrC28768_p1, RrC2877_p1, RrC2879_p4, RrC28813_p1, RrC28815_p1, RrC2881_p1, RrC2883_p2, RrC28848_p1, RrC28861_p1, RrC2887_p2, RrC288_p3, RrC288_p4,
RrC288_p9, RrC2893_p2, RrC2893_p3, RrC2894_p2, RrC28963_p1, RrC28968_p1, RrC28968_p2, RrC28977_p1, RrC28999_p1, RrC2899_p3, RrC2899_p4, RrC289_p6, RrC289_p7, RrC289_p8, RrC28_p12, RrC28_p8, RrC29018_p1, RrC29025_p1, RrC2903_p1, RrC2904_p1, RrC29067_p1, RrC2906_p3, RrC2906_p4, RrC29074_p1, RrC2907_p1,
RrC2908_p3, RrC2909_p1, RrC2909_p5, RrC290_p7, RrC290_p9, RrC2912_p1, RrC29140_p1, RrC2914_p1, RrC2914_p3, RrC29151_p1, RrC2915_p1, RrC29161_p1, RrC291_p2, RrC291_p4, RrC29242_p1, RrC2924_p3, RrC29256_p2, RrC2926_p1, RrC29285_p1, RrC2928_p3, RrC292_p10, RrC292_p2, RrC292_p5, RrC2935_p5, RrC29360_p1,
RrC2937_p1, RrC2938_p3, RrC2939_p2, RrC293_p2, RrC2942_p3, RrC2944_p1, RrC2944_p3, RrC2944_p4, RrC29452_p1, RrC2945_p3, RrC2946_p3, RrC29499_p1, RrC2949_p2, RrC294_p1, RrC29508_p1, RrC29514_p1, RrC29517_p1, RrC2951_p3, RrC2952_p1, RrC29548_p1, RrC2954_p3, RrC2959_p3, RrC295_p7, RrC295_p8, RrC2962_p1,
RrC29633_p1, RrC2963_p3, RrC2964_p2, RrC2964_p3, RrC2965_p2, RrC2967_p1, RrC296_p4, RrC296_p5, RrC2970_p1, RrC2971_p4, RrC2972_p3, RrC2972_p4, RrC2972_p5, RrC2974_p2, RrC2975_p1, RrC2979_p2, RrC29837_p1, RrC2983_p1, RrC29861_p1, RrC298_p4, RrC2990_p3, RrC2991_p3, RrC29922_p1, RrC2992_p1, RrC2993_p2,
RrC29948_p1, RrC29972_p1, RrC29997_p1, RrC299_p1, RrC29_p1, RrC29_p12, RrC2_p10, RrC2_p12, RrC2_p4, RrC2_p9, RrC3001_p1, RrC3008_p3, RrC3009_p3, RrC300_p6, RrC30116_p1, RrC3011_p2, RrC301_p8, RrC3020_p2, RrC3020_p3, RrC3022_p1, RrC3023_p2, RrC3024_p3, RrC3025_p1, RrC30275_p1, RrC30279_p1,
RrC302_p2, RrC302_p7, RrC30304_p1, RrC30347_p1, RrC3035_p2, RrC30367_p1, RrC3036_p2, RrC3037_p1, RrC30397_p1, RrC30411_p1, RrC3042_p4, RrC3044_p1, RrC30486_p1, RrC3048_p2, RrC304_p3, RrC3052_p2, RrC30533_p1, RrC3054_p1, RrC3058_p1, RrC30590_p1, RrC3059_p1, RrC3059_p2, RrC305_p2, RrC30610_p1, RrC3061_p1,
RrC3061_p4, RrC3061_p6, RrC30624_p1, RrC3062_p3, RrC30642_p1, RrC3066_p4, RrC30679_p1, RrC3067_p2, RrC306_p7, RrC30704_p1, RrC3070_p2, RrC3072_p1, RrC3072_p3, RrC3073_p1, RrC3073_p2, RrC30762_p1, RrC3077_p3, RrC30783_p1, RrC307_p1, RrC307_p4, RrC307_p7, RrC307_p8, RrC307_p9, RrC3083_p3, RrC3086_p2,
RrC30885_p1, RrC3088_p2, RrC30895_p1, RrC3089_p1, RrC308_p3, RrC30928_p1, RrC3093_p2, RrC3094_p2, RrC30951_p1, RrC3097_p2, RrC3097_p3, RrC3098_p1, RrC30_p7, RrC3100_p6, RrC3101_p5, RrC31026_p1, RrC3103_p1, RrC3105_p3, RrC3106_p1, RrC31098_p1, RrC310_p10, RrC310_p2, RrC310_p5, RrC310_p9, RrC3110_p1,
RrC31130_p1, RrC31159_p1, RrC3115_p4, RrC3117_p1, RrC3118_p1, RrC31197_p1, RrC311_p4, RrC31271_p1, RrC31273_p1, RrC31282_p1, RrC312_p4, RrC31307_p1, RrC3133_p1, RrC3134_p3, RrC31353_p1, RrC3135_p3, RrC3137_p1, RrC3139_p2, RrC313_p10, RrC313_p11, RrC313_p12, RrC3142_p2, RrC3142_p4, RrC3145_p1, RrC3147_p4,
RrC314_p10, RrC314_p2, RrC3152_p3, RrC3152_p4, RrC3153_p1, RrC3153_p6, RrC3154_p2, RrC3154_p3, RrC3156_p1, RrC3156_p2, RrC315_p5, RrC315_p8, RrC3160_p1, RrC3162_p1, RrC3166_p5, RrC3169_p2, RrC316_p7, RrC3171_p4, RrC3173_p3, RrC31751_p1, RrC3176_p1, RrC3177_p3, RrC3178_p3, RrC3181_p2, RrC3183_p1,
RrC3184_p2, RrC318_p3, RrC318_p5, RrC31903_p1, RrC31936_p1, RrC3193_p1, RrC31966_p1, RrC3196_p1, RrC3196_p3, RrC3197_p1, RrC3198_p2, RrC319_p3, RrC31_p6, RrC3203_p2, RrC32069_p1, RrC3206_p2, RrC3208_p1, RrC3208_p2, RrC320_p4, RrC3210_p1, RrC3211_p4, RrC3214_p4, RrC3217_p1, RrC321_p2, RrC321_p4,
RrC321_p6, RrC3222_p3, RrC3225_p1, RrC3225_p2, RrC3228_p2, RrC322_p4, RrC32308_p1, RrC3230_p1, RrC32318_p1, RrC3231_p2, RrC32331_p1, RrC3235_p2, RrC3238_p4, RrC323_p5, RrC32415_p1, RrC3242_p2, RrC32441_p1, RrC3245_p2, RrC3245_p3, RrC3247_p3, RrC3253_p3, RrC3253_p4, RrC3253_p5, RrC3254_p1, RrC32558_p1,
RrC32587_p1, RrC3258_p2, RrC3258_p3, RrC3259_p2, RrC325_p10, RrC325_p4, RrC3263_p1, RrC3267_p4, RrC32694_p1, RrC3270_p2, RrC32744_p1, RrC3274_p1, RrC3279_p2, RrC3279_p3, RrC3281_p2, RrC3281_p4, RrC3283_p1, RrC3284_p4, RrC3288_p3, RrC3289_p2, RrC328_p1, RrC328_p4, RrC3293_p2, RrC32_p14, RrC32_p15,
RrC32_p8, RrC32_p9, RrC3303_p1, RrC33064_p1, RrC330_p2, RrC330_p7, RrC3310_p3, RrC3312_p1, RrC3312_p2, RrC33142_p1, RrC33157_p1, RrC3316_p2, RrC3316_p3, RrC33177_p1, RrC3317_p1, RrC331_p5, RrC33203_p1, RrC3323_p3, RrC33273_p1, RrC3328_p1, RrC3328_p4, RrC332_p1, RrC332_p3, RrC332_p5, RrC3333_p3,
RrC3335_p2, RrC33366_p1, RrC3336_p1, RrC3337_p1, RrC3338_p2, RrC3338_p3, RrC33398_p1, RrC333_p3, RrC3341_p1, RrC3341_p4, RrC3347_p1, RrC3347_p3, RrC3348_p1, RrC33500_p1, RrC3351_p4, RrC3352_p1, RrC3356_p3, RrC3357_p1, RrC33594_p1, RrC3360_p3, RrC33619_p1, RrC3361_p1, RrC3361_p2, RrC3361_p3, RrC33628_p1,
RrC3371_p1, RrC3372_p1, RrC3372_p2, RrC3375_p2, RrC3379_p2, RrC337_p3, RrC3388_p1, RrC3389_p2, RrC338_p1, RrC3391_p1, RrC3391_p4, RrC3393_p4, RrC33943_p1, RrC33959_p1, RrC3395_p1, RrC33962_p1, RrC33973_p1, RrC33983_p1, RrC33988_p1, RrC3398_p3, RrC33998_p1, RrC339_p7, RrC33_p14, RrC33_p4, RrC33_p9,
RrC3400_p1, RrC34053_p1, RrC34066_p1, RrC34107_p1, RrC3413_p1, RrC3413_p2, RrC3415_p4, RrC3416_p1, RrC3419_p2, RrC341_p2, RrC341_p3, RrC34245_p1, RrC3428_p2, RrC342_p6, RrC34301_p1, RrC3430_p1, RrC3430_p4, RrC34315_p1, RrC3431_p2, RrC34322_p1, RrC3434_p2, RrC3435_p2, RrC3439_p1, RrC343_p5, RrC3441_p2,
RrC3441_p4, RrC3444_p2, RrC3449_p3, RrC344_p5, RrC344_p7, RrC344_p8, RrC3454_p4, RrC3456_p2, RrC3458_p2, RrC345_p1, RrC345_p12, RrC345_p2, RrC345_p7, RrC3460_p2, RrC34630_p1, RrC34632_p1, RrC3467_p1, RrC3469_p1, RrC3474_p1, RrC3474_p2, RrC3475_p4, RrC3475_p5, RrC347_p6, RrC34824_p1, RrC3482_p3,
RrC3487_p2, RrC34881_p1, RrC3488_p3, RrC348_p5, RrC348_p6, RrC34900_p1, RrC34925_p1, RrC34928_p1, RrC3492_p3, RrC34947_p1, RrC3495_p1, RrC349_p2, RrC349_p4, RrC349_p5, RrC34_p13, RrC34_p2, RrC34_p3, RrC34_p7, RrC3500_p2, RrC35023_p1, RrC3505_p3, RrC3505_p5, RrC3507_p4, RrC3508_p2, RrC350_p1,
RrC350_p8, RrC350_p9, RrC3512_p2, RrC3513_p1, RrC3513_p2, RrC3516_p3, RrC3518_p2, RrC3519_p1, RrC3519_p2, RrC35235_p1, RrC3530_p2, RrC3531_p1, RrC3531_p2, RrC3532_p1, RrC3533_p1, RrC35368_p1, RrC3539_p1, RrC353_p10, RrC353_p3, RrC353_p6, RrC353_p7, RrC3540_p2, RrC3540_p3, RrC35437_p1, RrC35441_p1,
RrC35468_p1, RrC3548_p1, RrC354_p3, RrC3550_p1, RrC35513_p1, RrC3551_p1, RrC35538_p1, RrC3554_p1, RrC35568_p1, RrC355_p4, RrC3561_p3, RrC35638_p1, RrC3568_p3, RrC3569_p1, RrC356_p2, RrC356_p4, RrC35724_p1, RrC3572_p3, RrC3573_p2, RrC3575_p1, RrC3579_p2, RrC357_p1, RrC357_p2, RrC3581_p3, RrC3583_p1,
RrC35855_p1, RrC3586_p2, RrC358_p4, RrC358_p5, RrC3590_p2, RrC35957_p1, RrC3598_p2, RrC3598_p3, RrC359_p4, RrC359_p5, RrC359_p7, RrC359_p9, RrC3601_p1, RrC3601_p6, RrC3602_p1, RrC3605_p2, RrC3605_p3, RrC3608_p2, RrC360_p1, RrC360_p6, RrC360_p7, RrC3615_p1, RrC36215_p1, RrC36217_p1, RrC3623_p1,
RrC3624_p4, RrC3629_p1, RrC3629_p3, RrC3631_p2, RrC3636_p2, RrC36386_p1, RrC363_p3, RrC3640_p1, RrC3640_p2, RrC3640_p4, RrC36415_p1, RrC3643_p1, RrC3646_p2, RrC364_p2, RrC364_p3, RrC364_p4, RrC3655_p5, RrC36567_p1, RrC3657_p2, RrC365_p6, RrC365_p7, RrC36677_p1, RrC3667_p2, RrC3668_p2, RrC3668_p3,
RrC36691_p1, RrC36720_p1, RrC3672_p4, RrC36735_p1, RrC3679_p3, RrC367_p1, RrC367_p2, RrC3681_p2, RrC3682_p2, RrC3682_p4, RrC3686_p1, RrC3687_p2, RrC36884_p1, RrC368_p2, RrC3690_p2, RrC3693_p3, RrC36986_p1, RrC36998_p1, RrC369_p4, RrC36_p1, RrC36_p11, RrC36_p2, RrC3701_p2, RrC3702_p1, RrC3702_p2,
RrC3704_p3, RrC370_p2, RrC370_p3, RrC37158_p1, RrC3715_p4, RrC3718_p1, RrC3718_p2, RrC3718_p3, RrC371_p1, RrC3720_p2, RrC3723_p2, RrC3728_p3, RrC372_p2, RrC372_p7, RrC3730_p1, RrC3731_p2, RrC3733_p1, RrC3733_p2, RrC37349_p1, RrC37387_p1, RrC3739_p3, RrC373_p1, RrC3742_p3, RrC3747_p1, RrC3747_p4,
RrC3750_p4, RrC37525_p1, RrC3752_p4, RrC3755_p3, RrC3758_p2, RrC375_p4, RrC37625_p1, RrC3769_p4, RrC376_p3, RrC376_p4, RrC3770_p1, RrC3771_p1, RrC3771_p3, RrC3775_p3, RrC3777_p3, RrC3778_p2, RrC377_p1, RrC377_p10, RrC377_p4, RrC377_p6, RrC377_p9, RrC3782_p3, RrC3782_p4, RrC3783_p2, RrC3786_p1,
RrC378_p8, RrC3790_p2, RrC37965_p1, RrC37967_p1, RrC3796_p1, RrC3796_p4, RrC3799_p2, RrC37_p8, RrC37_p9, RrC38046_p1, RrC3804_p4, RrC38086_p1, RrC38088_p1, RrC3808_p1, RrC3809_p3, RrC3809_p4, RrC380_p1, RrC380_p10, RrC380_p11, RrC380_p12, RrC380_p13, RrC380_p9, RrC3811_p3, RrC3816_p3, RrC38182_p1,
RrC38184_p1, RrC381_p6, RrC3825_p1, RrC3825_p4, RrC3825_p5, RrC3827_p3, RrC3831_p3, RrC3832_p2, RrC3834_p1, RrC3834_p4, RrC3839_p5, RrC38436_p1, RrC38438_p1, RrC3846_p2, RrC3847_p3, RrC384_p6, RrC38523_p1, RrC3852_p2, RrC3853_p1, RrC3859_p1, RrC3861_p2, RrC3861_p3, RrC3866_p1, RrC38676_p1, RrC38716_p1,
RrC3872_p2, RrC387_p1, RrC38805_p1, RrC3887_p1, RrC388_p1, RrC3895_p1, RrC3898_p1, RrC38997_p1, RrC389_p1, RrC389_p2, RrC38_p1, RrC38_p11, RrC38_p14, RrC38_p15, RrC38_p4, RrC38_p5, RrC3906_p1, RrC3906_p3, RrC3908_p3, RrC390_p4, RrC390_p5, RrC390_p6, RrC390_p8, RrC3910_p2, RrC3911_p1,
RrC3913_p1, RrC39146_p1, RrC391_p4, RrC391_p5, RrC391_p7, RrC3923_p1, RrC3923_p3, RrC3923_p4, RrC39240_p1, RrC3924_p1, RrC3926_p1, RrC39285_p1, RrC3929_p1, RrC392_p5, RrC392_p7, RrC3933_p5, RrC3936_p6, RrC3939_p1, RrC393_p3, RrC393_p6, RrC3941_p2, RrC3942_p2, RrC3943_p2, RrC3945_p3, RrC3945_p4,
RrC394_p3, RrC394_p7, RrC3952_p3, RrC3953_p5, RrC39541_p1, RrC3955_p3, RrC3956_p3, RrC3958_p3, RrC3959_p4, RrC395_p2, RrC3960_p1, RrC3960_p3, RrC39625_p1, RrC3962_p2, RrC3962_p5, RrC3967_p1, RrC396_p11, RrC396_p6, RrC3970_p1, RrC3973_p1, RrC39778_p1, RrC397_p4, RrC397_p5, RrC397_p6, RrC3984_p1,
RrC3986_p1, RrC3988_p1, RrC398_p2, RrC3996_p1, RrC3997_p3, RrC39_p11, RrC39_p13, RrC39_p3, RrC4000_p1, RrC40016_p1, RrC40018_p1, RrC4001_p1, RrC4003_p1, RrC4004_p2, RrC40097_p1, RrC400_p3, RrC40144_p1, RrC40156_p1, RrC4019_p1, RrC401_p2, RrC4020_p1, RrC4022_p1, RrC4022_p2, RrC4022_p3, RrC4024_p2,
RrC4025_p1, RrC4025_p2, RrC4028_p2, RrC4029_p1, RrC4029_p4, RrC402_p3, RrC4032_p1, RrC4037_p2, RrC4039_p3, RrC4039_p4, RrC403_p4, RrC403_p7, RrC4040_p2, RrC4041_p2, RrC4044_p1, RrC4044_p2, RrC4050_p1, RrC4052_p2, RrC4058_p2, RrC405_p1, RrC405_p3, RrC405_p4, RrC4061_p3, RrC4063_p2, RrC40645_p1,
RrC4068_p2, RrC4069_p2, RrC406_p2, RrC406_p4, RrC4070_p3, RrC4072_p2, RrC4072_p4, RrC407_p3, RrC4083_p3, RrC4083_p4, RrC4084_p3, RrC4086_p1, RrC4090_p3, RrC4091_p3, RrC4092_p1, RrC40946_p1, RrC4096_p3, RrC4097_p1, RrC4097_p3, RrC409_p2, RrC40_p10, RrC40_p7, RrC4102_p2, RrC4102_p4, RrC4103_p1,
RrC4106_p2, RrC4109_p2, RrC41145_p1, RrC41192_p1, RrC41194_p1, RrC4119_p2, RrC4122_p3, RrC4128_p2, RrC4130_p2, RrC4131_p2, RrC4137_p1, RrC4137_p2, RrC4138_p1, RrC4138_p3, RrC413_p2, RrC4146_p1, RrC41480_p1, RrC414_p5, RrC414_p9, RrC4151_p4, RrC4157_p2, RrC4157_p3, RrC415_p2, RrC415_p4, RrC4161_p2,
RrC4163_p4, RrC41661_p1, RrC4177_p2, RrC4178_p3, RrC417_p2, RrC417_p3, RrC417_p7, RrC4182_p1, RrC41836_p1, RrC4184_p2, RrC4186_p1, RrC4188_p1, RrC418_p1, RrC418_p2, RrC418_p6, RrC418_p8, RrC418_p9, RrC4191_p1, RrC4193_p1, RrC4193_p3, RrC4194_p1, RrC4195_p4, RrC4195_p5, RrC4195_p6, RrC4198_p2,
RrC41997_p1, RrC4199_p2, RrC4199_p3, RrC419_p4, RrC419_p5, RrC41_p5, RrC4200_p4, RrC42020_p1, RrC4205_p1, RrC420_p3, RrC4210_p1, RrC4216_p1, RrC4218_p2, RrC4218_p3, RrC421_p12, RrC421_p8, RrC421_p9, RrC4220_p1, RrC4223_p3, RrC4225_p1, RrC4226_p2, RrC4233_p3, RrC4239_p3, RrC4242_p3, RrC4242_p4,
RrC42448_p1, RrC4249_p1, RrC424_p7, RrC4253_p1, RrC4255_p1, RrC42588_p1, RrC425_p10, RrC425_p9, RrC4261_p1, RrC4264_p1, RrC4267_p1, RrC4269_p2, RrC426_p5, RrC4270_p5, RrC4270_p6, RrC4275_p3, RrC4279_p2, RrC4279_p3, RrC427_p3, RrC427_p5, RrC4285_p2, RrC4286_p1, RrC4286_p2, RrC4287_p1, RrC4289_p1,
RrC4289_p2, RrC4289_p3, RrC4289_p4, RrC428_p3, RrC428_p6, RrC4290_p1, RrC4292_p1, RrC4292_p2, RrC4293_p1, RrC4296_p1, RrC4298_p2, RrC4299_p1, RrC429_p5, RrC42_p1, RrC42_p2, RrC42_p3, RrC42_p4, RrC42_p5, RrC4301_p2, RrC4302_p3, RrC4304_p3, RrC4306_p1, RrC4309_p1, RrC4309_p2, RrC430_p4,
RrC4314_p2, RrC4314_p3, RrC43176_p1, RrC4317_p2, RrC4318_p2, RrC431_p1, RrC431_p4, RrC4322_p2, RrC43245_p1, RrC4325_p2, RrC432_p5, RrC4330_p2, RrC4332_p1, RrC4332_p3, RrC4334_p2, RrC4336_p1, RrC43376_p1, RrC433_p2, RrC433_p3, RrC4340_p2, RrC4346_p3, RrC434_p6, RrC4351_p1, RrC4353_p1, RrC4354_p1,
RrC4356_p1, RrC4356_p4, RrC4356_p5, RrC435_p5, RrC435_p9, RrC4360_p2, RrC4370_p1, RrC4371_p1, RrC4372_p2, RrC4375_p3, RrC4378_p1, RrC4382_p5, RrC438_p4, RrC438_p5, RrC4393_p3, RrC4393_p4, RrC4395_p1, RrC4397_p1, RrC4397_p2, RrC4399_p3, RrC439_p5, RrC43_p5, RrC43_p8, RrC4402_p3, RrC4408_p2,
RrC4409_p2, RrC4410_p2, RrC4414_p2, RrC4414_p3, RrC4416_p4, RrC4421_p2, RrC4422_p1, RrC4423_p1, RrC4426_p1, RrC4430_p2, RrC4431_p2, RrC4433_p1, RrC4433_p3, RrC44348_p1, RrC4436_p1, RrC4438_p2, RrC4439_p1, RrC4439_p2, RrC4441_p2, RrC4447_p2, RrC444_p3, RrC4455_p1, RrC4457_p1, RrC4463_p4, RrC4465_p2,
RrC4467_p5, RrC4468_p2, RrC4468_p3, RrC4470_p1, RrC4470_p3, RrC4470_p6, RrC4470_p7, RrC4474_p3, RrC4478_p2, RrC4480_p3, RrC4482_p1, RrC4488_p1, RrC448_p2, RrC448_p8, RrC4491_p1, RrC4497_p1, RrC4497_p2, RrC44985_p1, RrC44_p1, RrC44_p12, RrC44_p3, RrC44_p9, RrC4501_p1, RrC4502_p1, RrC4505_p2,
RrC4505_p4, RrC45076_p1, RrC4511_p6, RrC4518_p1, RrC451_p10, RrC451_p4, RrC451_p9, RrC45208_p1, RrC4521_p1, RrC4526_p2, RrC4526_p3, RrC4527_p3, RrC452_p8, RrC452_p9, RrC45385_p1, RrC4539_p3, RrC4549_p2, RrC4549_p3, RrC454_p2, RrC45519_p1, RrC4555_p3, RrC4558_p3, RrC455_p5, RrC455_p7, RrC455_p8
